Coenzyme A biosynthesis in Sphingobium chungbukense

Class: Cofactor biosynthesis. Proteins placed by automatic annotation (unreviewed entries).

Sub-pathway: CoA from (R)-pantothenate
Step 1 of 5: pantothenate kinase (EC 2.7.1.33). Genes: coaX (YP76_15130, A0A0M3AQZ1)
  (R)-pantothenate + ATP = (R)-4'-phosphopantothenate + ADP + H(+) [RHEA:16373]
Step 3 of 5: phosphopantothenoylcysteine decarboxylase (EC 4.1.1.36); phosphopantothenate--cysteine ligase (CTP) (EC 6.3.2.5). Genes: coaBC (YP76_01575, A0A0M3AXV5)
  N-[(R)-4-phosphopantothenoyl]-L-cysteine + H(+) = (R)-4'-phosphopantetheine + CO2 [RHEA:16793]
  (R)-4'-phosphopantothenate + L-cysteine + CTP = N-[(R)-4-phosphopantothenoyl]-L-cysteine + CMP + diphosphate + H(+) [RHEA:19397]
Step 4 of 5: pantetheine-phosphate adenylyltransferase (EC 2.7.7.3). Genes: coaD (YP76_16045, A0A0M3ARE1)
  (R)-4'-phosphopantetheine + ATP + H(+) = 3'-dephospho-CoA + diphosphate [RHEA:19801]
Step 5 of 5: dephospho-CoA kinase (EC 2.7.1.24). Genes: coaE (YP76_02885, A0A0M3ATV7)
  3'-dephospho-CoA + ATP = ADP + CoA + H(+) [RHEA:18245]
